A KEGG organism pathway
Organism: Neophocaena asiaeorientalis asiaeorientalis (Yangtze finless porpoise) (Eukaryotes > Animals > Mammals > Artiodactyla)
Genes are placed on KEGG's reference pathway by orthology. The organism may not use every step.

Reactions:
- (Glc)3 (GlcNAc)2 (Man)9 (PP-Dol)1 + Protein asparagine => Dolichyl diphosphate + (Glc)3 (GlcNAc)2 (Man)9 (Asn)1. Protein asparagine + G00008 <=> Dolichyl diphosphate + G00009 (R05976, EC 2.4.99.18). Catalysed by dolichyl-diphosphooligosaccharide---protein glycosyltransferase subunit 4: 112396877, OST4 (112412771); dolichyl-diphosphooligosaccharide---protein glycosyltransferase: STT3A (112396825), STT3B (112398743); dolichyl-diphosphooligosaccharide---protein glycosyltransferase subunit 1 (ribophorin I): RPN1 (112411968); dolichyl-diphosphooligosaccharide---protein glycosyltransferase subunit 2 (ribophorin II): RPN2 (112398525); dolichyl-diphosphooligosaccharide---protein glycosyltransferase subunit DAD1/OST2: DAD1 (112397486); dolichyl-diphosphooligosaccharide---protein glycosyltransferase subunit DDOST/WBP1: DDOST (112402763); dolichyl-diphosphooligosaccharide---protein glycosyltransferase subunit MAGT1/TUSC3: MAGT1 (112400416), TUSC3 (112401494); oligosaccharyltransferase complex subunit OSTC: OSTC (112397698); transmembrane protein 258: TMEM258 (112402275); dolichyl-diphosphooligosaccharide--protein glycosyltransferase subunit KCP2: KRTCAP2 (112401793).
- (GlcNAc)2 (Man)9 (Asn)1 => (GlcNAc)2 (Man)8 (Asn)1. H2O + G00011 <=> D-Mannose + G10694 (R06722, EC 3.2.1.209). Catalysed by endoplasmic reticulum Man9GlcNAc2 1,2-alpha-mannosidase: MAN1B1 (112411294).
- (GlcNAc)2 (Man)8 (Asn)1 => (GlcNAc)2 (Man)5 (Asn)1. G10694 + 3 H2O <=> G00012 + 3 D-Mannose (R12479, EC 3.2.1.113). Catalysed by mannosyl-oligosaccharide alpha-1,2-mannosidase: MAN1A1 (112409073), MAN1A2 (112413014), MAN1C1 (112414368).
- (GlcNAc)2 (Man)5 (Asn)1 => (GlcNAc)3 (Man)5 (Asn)1. UDP-N-acetyl-D-glucosamine + G00012 <=> UDP + G00013 (R05983, EC 2.4.1.101). Catalysed by alpha-1,3-mannosyl-glycoprotein beta-1,2-N-acetylglucosaminyltransferase: MGAT1 (112414705).
- (GlcNAc)3 (Man)5 (Asn)1 => (GlcNAc)3 (Man)3 (Asn)1. G00013 + 2 H2O <=> G00014 + 2 alpha-D-Mannose (R05984, EC 3.2.1.114). Catalysed by alpha-mannosidase II: MAN2A1 (112398681), MAN2A2 (112414199).
- (GlcNAc)3 (Man)3 (Asn)1 => (GlcNAc)4 (Man)3 (Asn)1. UDP-N-acetyl-D-glucosamine + G00014 <=> UDP + G00015 (R05985, EC 2.4.1.143). Catalysed by alpha-1,6-mannosyl-glycoprotein beta-1,2-N-acetylglucosaminyltransferase: MGAT2 (112391192).
- (GlcNAc)4 (Man)3 (Asn)1 => Core fucose. GDP-L-fucose + G00015 <=> GDP + Core fucose (R05988, EC 2.4.1.68). Catalysed by glycoprotein 6-alpha-L-fucosyltransferase: FUT8 (112403397).
- Core fucose => (Gal)2 (GlcNAc)4 (LFuc)1 (Man)3 (Asn)1. 2 UDP-D-galactose + Core fucose <=> 2 UDP + G00017 (R05989, EC 2.4.1.38). Catalysed by beta-1,4-galactosyltransferase 1: B4GALT1 (112405411); beta-1,4-galactosyltransferase 2: B4GALT2 (112409993); beta-1,4-galactosyltransferase 3: B4GALT3 (112407994).
- (GlcNAc)3 (Man)3 (Asn)1 => (GlcNAc)3 (LFuc)1 (Man)3 (Asn)1. GDP-L-fucose + G00014 <=> GDP + G10770 (R09319, EC 2.4.1.68). Catalysed by glycoprotein 6-alpha-L-fucosyltransferase: FUT8.
- (Gal)1 (GlcNAc)3 (LFuc)1 (Man)3 (Asn)1 => (Gal)1 (GlcNAc)2 (LFuc)1 (Man)3 (Asn)1. G13057 + H2O <=> N-Acetyl-D-glucosamine + G13058 (R09323, EC 3.2.1.52). Catalysed by hexosaminidase: HEXD (112410184).
- UDP-N-acetyl-D-glucosamine + N-Acetyl-D-glucosaminyldiphosphodolichol <=> UDP + N,N'-Chitobiosyldiphosphodolichol (R05970, EC 2.4.1.141). Catalysed by beta-1,4-N-acetylglucosaminyltransferase: 112402307, 112402317; beta-1,4-N-acetylglucosaminyltransferase: ALG14 (112403703).
- GDP-D-mannose + N,N'-Chitobiosyldiphosphodolichol <=> GDP + G00003 (R05972, EC 2.4.1.142). Catalysed by beta-1,4-mannosyltransferase: ALG1 (112409556).
- GDP-D-mannose + G00003 <=> GDP + G00004 (R05973, EC 2.4.1.132). Catalysed by alpha-1,3/alpha-1,6-mannosyltransferase: ALG2 (112392634).
- UDP-N-acetyl-D-glucosamine + G00015 <=> UDP + G00020 (R05987, EC 2.4.1.145). Catalysed by alpha-1,3-mannosylglycoprotein beta-1,4-N-acetylglucosaminyltransferase A/B: MGAT4A (112398955), MGAT4B (112413335).
- G00005 + GDP-D-mannose <=> G10526 + GDP (R06127, EC 2.4.1.131). Catalysed by alpha-1,2-mannosyltransferase: ALG11 (112406657).
- G10526 + GDP-D-mannose <=> G00006 + GDP (R06128, EC 2.4.1.131). Catalysed by alpha-1,2-mannosyltransferase: ALG11.
- GDP-D-mannose + G00004 <=> GDP + G00005 (R06238, EC 2.4.1.257). Catalysed by alpha-1,3/alpha-1,6-mannosyltransferase: ALG2.
- Dolichyl phosphate D-mannose + G00006 <=> Dolichyl phosphate + G10595 (R06258, EC 2.4.1.258). Catalysed by alpha-1,3-mannosyltransferase: ALG3 (112415589).
- Dolichyl phosphate D-mannose + G10596 <=> Dolichyl phosphate + G10597 (R06260, EC 2.4.1.260). Catalysed by alpha-1,6-mannosyltransferase: ALG12 (112394667).
- Dolichyl phosphate D-mannose + G10597 <=> Dolichyl phosphate + G00007 (R06261, EC 2.4.1.261). Catalysed by alpha-1,2-mannosyltransferase: ALG9 (112405726).

Interactions and regulation (reference wiring, genes placed by orthology):
- Key: -> activation, -| inhibition, => induced expression, =| repressed expression, --- binding, -+- dissociation, ..> indirect effect, -/- lost interaction, ... state change.
- MAN1B1 is linked to MAN1A1/MAN1A2/MAN1C1 (relation type not given)
- MAN1A1/MAN1A2/MAN1C1 is linked to MGAT1 (relation type not given)
- MGAT1 is linked to MAN2A1/MAN2A2 (relation type not given)
- MAN2A1/MAN2A2 is linked to MGAT2 (relation type not given)

Other genes on the map:
- ST3GAL3 (112409988): N-acetyllactosaminide alpha-2,3-sialyltransferase (sialyltransferase 6) [K00781; EC 2.4.3.6]
- B4GALNT3 (112391623): beta-1,4-N-acetylgalactosaminyltransferase 3 [K09656; EC 2.4.1.244]
- B4GALNT4 (112402186): beta-1,4-N-acetylgalactosaminyltransferase 4 [K09657; EC 2.4.1.244]
- CHST8 (112392378): carbohydrate 4-sulfotransferase 8 [K09672; EC 2.8.2.-]
- CHST9 (112395933): carbohydrate 4-sulfotransferase 9 [K09673; EC 2.8.2.-]
- HEXB (112391410): beta-hexosaminidase subunit beta isoform X1 [K12373; EC 3.2.1.52]
- HEXA (112410928): beta-hexosaminidase subunit alpha isoform X1 [K12373; EC 3.2.1.52]
- MGAT4C (112404510): alpha-1,3-mannosylglycoprotein beta-1,4-N-acetylglucosaminyltransferase C [K13748; EC 2.4.1.201, 2.4.1.145]

This pathway is Various types of N-glycan biosynthesis - Neophocaena asiaeorientalis asiaeorientalis (Yangtze finless porpoise).
KEGG pathway nasi00513
Class: Metabolism > Glycan biosynthesis and metabolism

Modules complete in this genome:
- N-glycosylation by oligosaccharyltransferase (M00072)
